Organism: Homo sapiens
Modification: phosphorylation
Evidence: text mining, prediction, high-throughput screens or automatic expansion of pathway diagrams; not curated as such by hand; the effect may be indirect

Proteins and sites reported downstream:
1. RELA: Ser536 [REACH; PMID 26870992]

Upstream protein: HNF4A
Protein name: Hepatocyte nuclear factor 4-alpha